Pancreatic cancer - Papio anubis (olive baboon)
KEGG pathway panu05212
Organism: Papio anubis (olive baboon) (Eukaryotes > Animals > Mammals > Primates)
Genes are placed on KEGG's reference pathway by orthology. The organism may not use every step.
Class: Human Diseases > Cancer: specific types

Infiltrating ductal adenocarcinoma is the most common malignancy of the pancreas. When most investigators use the term 'pancreatic cancer' they are referring to pancreatic ductal adenocarcinoma (PDA). Normal duct epithelium progresses to infiltrating cancer through a series of histologically defined precursors (PanINs). The overexpression of HER-2/neu and activating point mutations in the K-ras gene occur early, inactivation of the p16 gene at an intermediate stage, and the inactivation of p53, SMAD4, and BRCA2 occur relatively late. Activated K-ras engages multiple effector pathways. Although EGF receptors are conventionally regarded as upstream activators of RAS proteins, they can also act as RAS signal transducers via RAS-induced autocrine activation of the EGFR family ligands. Moreover, PDA shows extensive genomic instability and aneuploidy. Telomere attrition and mutations in p53 and BRCA2 are likely to contribute to these phenotypes. Inactivation of the SMAD4 tumour suppressor gene leads to loss of the inhibitory influence of the transforming growth factor-beta signalling pathway.

Interactions and regulation (reference wiring, genes placed by orthology)
Key: -> activation, -| inhibition, => induced expression, =| repressed expression, --- binding, -+- dissociation, ..> indirect effect, -/- lost interaction, ... state change.
KRAS -> PIK3CA group (PIK3CA, PIK3CB, PIK3CD, PIK3R1, PIK3R2, PIK3R3); BRAF/RAF1/ARAF; RALGDS/100997587 [RALGDS]
BRAF/RAF1/ARAF -> MAP2K1 (phosphorylation)
MAP2K1 -> MAPK1/MAPK3; MAPK10/MAPK9/MAPK8 (phosphorylation)
RALGDS/100997587 [RALGDS] -> RALA/RALB
RALA/RALB -> RALBP1; PLD1/PLD2
PLD1/PLD2 -> Phosphatidate
RALBP1 -| RAC1 group (RAC1, CDC42, RAC2, RAC3)
Phosphatidylinositol-3,4,5-trisphosphate -> PIK3CA group; ARHGEF6; AKT3/AKT1/AKT2
ARHGEF6 -> RAC1/RAC2/RAC3
RAC1/RAC2/RAC3 -> NFKB1/RELA
AKT3/AKT1/AKT2 -> CHUK/IKBKB (phosphorylation)
AKT3/AKT1/AKT2 -| BAD; CASP9 (phosphorylation)
BAD -| BCL2L1
CHUK/IKBKB -> NFKB1/RELA
TGFA -> EGFR
EGFR --- ERBB2
EGF -> EGFR
the complex of ERBB2 + EGFR -> JAK1
the complex of ERBB2 + EGFR ..> PIK3CA group
PIK3CA group -> Phosphatidylinositol-3,4,5-trisphosphate
AKT3/AKT1/AKT2 -> BCL2L1
AKT3/AKT1/AKT2 ..> NFKB1/RELA
AKT3/AKT1/AKT2 -> MTOR (phosphorylation)
MTOR -> RPS6KB2/RPS6KB1
NFKB1/RELA => VEGFA
JAK1 -> STAT3; STAT1 (phosphorylation)
STAT1 => VEGFA
STAT3 => VEGFA
101017208 [CDKN2A]/101015078 [CDKN2A] -+- CDK4/CDK6 (missing interaction)
CDK4/CDK6 --- CCND1
TP53 -/- CDKN1A; GADD45A/GADD45G/GADD45B; BAK1; DDB2; POLK
the complex of CDK4/CDK6 + CCND1 phosphorylates RB1
RB1 -+- E2F1/E2F2/E2F3
TGFB1/TGFB2/TGFB3 -> the complex of TGFBR1 + TGFBR2
the complex of TGFBR1 + TGFBR2 -> SMAD2/SMAD3 (phosphorylation)
SMAD2/SMAD3 --- SMAD4
TGFBR1 --- TGFBR2
BRCA2 --- RAD51

Genes
KRAS (101017528): GTPase KRas isoform X2 [K07827]
PIK3CA (101004976): phosphatidylinositol 4,5-bisphosphate 3-kinase catalytic subunit alpha isoform isoform X1 [K00922; EC 2.7.1.153]
PIK3CB (101008699): phosphatidylinositol 4,5-bisphosphate 3-kinase catalytic subunit beta isoform isoform X1 [K00922; EC 2.7.1.153]
PIK3CD (101002278): LOW QUALITY PROTEIN: phosphatidylinositol 4,5-bisphosphate 3-kinase catalytic subunit delta isoform [K00922; EC 2.7.1.153]
PIK3R1 (100510873): phosphatidylinositol 3-kinase regulatory subunit alpha isoform X4 [K02649]
PIK3R2 (101009981): phosphatidylinositol 3-kinase regulatory subunit beta [K02649]
PIK3R3 (101002971): phosphatidylinositol 3-kinase regulatory subunit gamma isoform X1 [K02649]
ARHGEF6 (101010736): rho guanine nucleotide exchange factor 6 isoform X4 [K05729]
RAC1 (101003935): ras-related C3 botulinum toxin substrate 1 isoform X1 [K04392]
RAC2 (101016465): ras-related C3 botulinum toxin substrate 2 isoform X1 [K07860]
RAC3 (101011983): ras-related C3 botulinum toxin substrate 3 isoform X2 [K07861]
NFKB1 (101026781): nuclear factor NF-kappa-B p105 subunit isoform X6 [K02580]
RELA (101017078): transcription factor p65 isoform X1 [K04735]
AKT3 (100997634): RAC-gamma serine/threonine-protein kinase isoform X1 [K04456; EC 2.7.11.1]
AKT1 (101000402): RAC-alpha serine/threonine-protein kinase isoform X1 [K04456; EC 2.7.11.1]
AKT2 (100381179): RAC-beta serine/threonine-protein kinase [K04456; EC 2.7.11.1]
CHUK (100998877): inhibitor of nuclear factor kappa-B kinase subunit alpha isoform X1 [K04467; EC 2.7.11.10]
IKBKB (101016447): inhibitor of nuclear factor kappa-B kinase subunit beta isoform X5 [K07209; EC 2.7.11.10]
BAD (101012551): bcl2-associated agonist of cell death [K02158]
BCL2L1 (101019436): bcl-2-like protein 1 isoform X1 [K04570]
CASP9 (101009907): caspase-9 isoform X1 [K04399; EC 3.4.22.62]
ARAF (101019640): serine/threonine-protein kinase A-Raf [K08845; EC 2.7.11.1]
BRAF (101022780): serine/threonine-protein kinase B-raf isoform X1 [K04365; EC 2.7.11.1]
RAF1 (101009029): RAF proto-oncogene serine/threonine-protein kinase isoform X1 [K04366; EC 2.7.11.1]
MAP2K1 (101008394): dual specificity mitogen-activated protein kinase kinase 1 isoform X1 [K04368; EC 2.7.12.2]
MAPK1 (101012041): mitogen-activated protein kinase 1 [K04371; EC 2.7.11.24]
MAPK3 (101006756): mitogen-activated protein kinase 3 isoform X1 [K04371; EC 2.7.11.24]
MAPK10 (101005010): mitogen-activated protein kinase 10 isoform X3 [K04440; EC 2.7.11.24]
MAPK9 (101022320): mitogen-activated protein kinase 9 isoform X1 [K04440; EC 2.7.11.24]
MAPK8 (101019884): mitogen-activated protein kinase 8 isoform X1 [K04440; EC 2.7.11.24]
RALGDS (101006888): ral guanine nucleotide dissociation stimulator isoform X4 [K08732]
100997587: ral guanine nucleotide dissociation stimulator [K08732]
RALA (100997883): ras-related protein Ral-A [K07834]
RALB (101018519): ras-related protein Ral-B isoform X1 [K07835]
RALBP1 (101025607): ralA-binding protein 1 [K08773]
CDC42 (101004833): cell division control protein 42 homolog isoform X1 [K04393]
PLD1 (101018997): phospholipase D1 isoform X1 [K01115; EC 3.1.4.4]
PLD2 (101017925): phospholipase D2 isoform X2 [K01115; EC 3.1.4.4]
TGFA (101023802): protransforming growth factor alpha isoform X1 [K08774]
EGF (101026665): LOW QUALITY PROTEIN: pro-epidermal growth factor [K04357]
EGFR (101003588): epidermal growth factor receptor isoform X1 [K04361; EC 2.7.10.1]
ERBB2 (101007278): receptor tyrosine-protein kinase erbB-2 isoform X1 [K05083; EC 2.7.10.1]
MTOR (101015041): serine/threonine-protein kinase mTOR isoform X2 [K07203; EC 2.7.11.1]
RPS6KB2 (101012071): ribosomal protein S6 kinase beta-2 isoform X1 [K04688; EC 2.7.11.1]
RPS6KB1 (101024761): ribosomal protein S6 kinase beta-1 isoform X1 [K04688; EC 2.7.11.1]
JAK1 (101002872): tyrosine-protein kinase JAK1 isoform X1 [K11217; EC 2.7.10.2]
STAT3 (100998929): signal transducer and activator of transcription 3 isoform X9 [K04692]
STAT1 (101005886): signal transducer and activator of transcription 1-alpha/beta [K11220]
VEGFA (100510872): vascular endothelial growth factor A isoform X1 [K05448]
101017208: cyclin-dependent kinase inhibitor 2A [K06621]
101015078: cyclin-dependent kinase inhibitor 2A [K06621]
CDK4 (101011004): cyclin-dependent kinase 4 [K02089; EC 2.7.11.22]
CDK6 (101013902): cyclin-dependent kinase 6 isoform X1 [K02091; EC 2.7.11.22]
CCND1 (101019923): G1/S-specific cyclin-D1 [K04503]
RB1 (101017005): retinoblastoma-associated protein [K06618]
E2F1 (101000533): transcription factor E2F1 [K17454]
E2F2 (101015623): transcription factor E2F2 isoform X1 [K09389]
E2F3 (101025116): transcription factor E2F3 isoform X3 [K06620]
TP53 (101006608): cellular tumor antigen p53 [K04451]
CDKN1A (100999911): cyclin-dependent kinase inhibitor 1 [K06625]
GADD45A (101014806): growth arrest and DNA damage-inducible protein GADD45 alpha [K04402]
GADD45G (100997308): growth arrest and DNA damage-inducible protein GADD45 gamma [K04402]
GADD45B (101012106): growth arrest and DNA damage-inducible protein GADD45 beta isoform X2 [K04402]
BAK1 (101000115): bcl-2 homologous antagonist/killer isoform X2 [K14021]
DDB2 (100998564): DNA damage-binding protein 2 isoform X1 [K10140]
POLK (101006298): DNA polymerase kappa isoform X1 [K03511; EC 2.7.7.7]
TGFB1 (101006627): transforming growth factor beta-1 proprotein isoform X1 [K13375]
TGFB2 (101009253): transforming growth factor beta-2 proprotein isoform X2 [K13376]
TGFB3 (100997116): transforming growth factor beta-3 proprotein [K13377]
TGFBR1 (101016512): TGF-beta receptor type-1 isoform X2 [K04674; EC 2.7.11.30]
TGFBR2 (101023107): TGF-beta receptor type-2 isoform X2 [K04388; EC 2.7.11.30]
SMAD2 (101004882): mothers against decapentaplegic homolog 2 isoform X2 [K04500]
SMAD3 (101013089): mothers against decapentaplegic homolog 3 isoform X1 [K23605]
SMAD4 (101019266): mothers against decapentaplegic homolog 4 [K04501]
BRCA2 (101020669): breast cancer type 2 susceptibility protein isoform X1 [K08775]
RAD51 (101017256): DNA repair protein RAD51 homolog 1 [K04482]

Compounds on the reference map, across all species
Phosphatidate; Phosphatidylinositol-3,4,5-trisphosphate

Related pathways
MAPK signaling pathway; ErbB signaling pathway; Cell cycle; p53 signaling pathway; PI3K-Akt signaling pathway; Apoptosis; TGF-beta signaling pathway; VEGF signaling pathway; JAK-STAT signaling pathway
